Organism: Equus caballus

Receptors in cell-cell communication lists:
1. DCC: listed by ConnectomeDB2025; inferred from the human pair; PMID 29503192
2. LRP6: listed by ConnectomeDB2025; inferred from the human pair; PMID 19857465

Ligand: DRAXIN